Clusters of the STRING functional association network
Organism: Thermococcus litoralis DSM 5473

Glycosyl transferase family 2, and 4Fe-4S dicluster domain: OCC_RS04965, aglJ, OCC_RS04955, OCC_RS04950, OCC_RS04945
Mixed, incl. ATPase, AAA-3, and Domain of unknown function DUF58: OCC_RS05015, OCC_RS05010, OCC_RS05005, OCC_RS05000, OCC_RS04995
Mixed, incl. ATPase, AAA-3, and Domain of unknown function DUF58: OCC_RS05580, OCC_RS05575, OCC_RS05570, OCC_RS05565, OCC_RS05560
Mixed, incl. AAA domain, and Domain of unknown function DUF4143: OCC_RS05050, OCC_RS05045, OCC_RS05040, OCC_RS05035, OCC_RS05030, OCC_RS04810, OCC_RS04805, OCC_01484, OCC_RS11840, OCC_RS11835, OCC_RS11830, OCC_RS11825, OCC_RS11820, OCC_RS03930, OCC_RS03935, OCC_11377, OCC_RS03945, OCC_RS03950, OCC_RS03955, OCC_13730
Mixed, incl. ATPase domain, and SWIM zinc finger: OCC_RS05050, OCC_RS05045, OCC_RS05040, OCC_RS05035, OCC_RS05030, OCC_RS03930, OCC_RS03935, OCC_11377, OCC_RS03945, OCC_RS03950, OCC_RS03955, OCC_13730
Uncharacterized: OCC_RS03930, OCC_RS03935, OCC_11377, OCC_RS03945, OCC_13730
AAA domain, and Nitroreductase family: OCC_RS11840, OCC_RS11835, OCC_RS11830, OCC_RS11825, OCC_RS11820
Mixed, incl. PIN-like domain superfamily, and Benzoate degradation: OCC_RS05800, OCC_RS05805, OCC_RS05810, OCC_RS05815, OCC_RS05820, OCC_RS05825, vapC, OCC_RS05835, OCC_RS05840, OCC_RS08215, OCC_RS08220, OCC_RS08225, OCC_RS12885, OCC_RS08235, OCC_RS08245, OCC_RS08250, OCC_RS08255, OCC_RS08270, OCC_RS08275, OCC_RS08280, OCC_RS08285, OCC_RS07805, OCC_RS07810, OCC_RS07820, OCC_RS05105, OCC_RS05110, nnrD, OCC_RS12695, OCC_RS05395, OCC_RS05390, OCC_RS05385, OCC_RS05380, OCC_RS05375, OCC_RS05370, OCC_13890, OCC_13895, OCC_13950
Mixed, incl. PIN-like domain superfamily, and Benzoate degradation: OCC_RS05800, OCC_RS05805, OCC_RS05810, OCC_RS05815, OCC_RS05820, OCC_RS05825, vapC, OCC_RS05835, OCC_RS05840, OCC_RS08215, OCC_RS08220, OCC_RS08225, OCC_RS12885, OCC_RS08235, OCC_RS08245, OCC_RS08250, OCC_RS08255, OCC_RS08270, OCC_RS08275, OCC_RS08280, OCC_RS08285, OCC_RS07805, OCC_RS07810, OCC_RS07820, OCC_RS05105, OCC_RS05110, OCC_13950
Mixed, incl. Benzoate degradation, and Uncharacterised protein family UPF0175: OCC_RS08215, OCC_RS08220, OCC_RS08225, OCC_RS12885, OCC_RS08235, OCC_RS08245, OCC_RS08250, OCC_RS08255, OCC_RS08270, OCC_RS08275, OCC_RS08280, OCC_RS08285, OCC_RS05105, OCC_RS05110
Mixed, incl. Vesicle-mediated transport, and Uncharacterised protein family UPF0175: OCC_RS12885, OCC_RS08235, OCC_RS08245, OCC_RS08250, OCC_RS08255
Mixed, incl. Uncharacterised protein family UPF0175, and HEPN domain: OCC_RS08215, OCC_RS08220, OCC_RS08225, OCC_RS05105, OCC_RS05110
Mixed, incl. Pae0151-like, PIN domain, and Protein of unknown function DUF2283: OCC_RS05800, OCC_RS05805, OCC_RS05810, OCC_RS05815, OCC_RS05820, OCC_13950
Proteasome: psmB, pan, OCC_RS10310, psmA, psmB-2
Mixed, incl. Carbohydrate kinase, and DNA-binding transcription repressor activity: nnrD, OCC_RS12695, OCC_RS05395, OCC_RS05390, OCC_RS05385, OCC_RS05380, OCC_13895
Mixed, incl. Predicted membrane protein (DUF2101), and PFTB repeat: OCC_RS04755, cetZ, OCC_RS04745, OCC_RS04740, OCC_RS04735, OCC_RS04730, OCC_RS04725, OCC_RS04720, OCC_RS04715, OCC_RS04710, OCC_RS13095
Class III signal peptide, and Transmembrane: OCC_RS04740, OCC_RS04735, OCC_RS04730, OCC_RS04725, OCC_RS04720, OCC_RS04715
Mostly uncharacterized, incl. Methyltransferase domain 25, and Histone deacetylation: OCC_RS07420, OCC_RS07425, OCC_RS07430, OCC_RS07435, OCC_RS04255, OCC_RS04185, OCC_RS04180, OCC_RS04175, OCC_RS04170, OCC_RS04165, hepT, OCC_RS11245, OCC_RS11260, OCC_08030, OCC_RS11780, OCC_RS11775, OCC_RS11770, OCC_RS11765, OCC_RS11760, OCC_RS11750, OCC_11592, OCC_13740, OCC_13745, OCC_13750, OCC_RS04155, OCC_RS04160, OCC_RS11755, OCC_RS12665
Mixed, incl. Histone deacetylation, and Sulfite exporter TauE/SafE: OCC_RS07420, OCC_RS07425, OCC_RS07430, OCC_RS07435, OCC_RS04255, OCC_RS04185, OCC_RS04180, OCC_RS04175, OCC_RS04170, OCC_RS04165, hepT, OCC_RS11245, OCC_RS11260, OCC_11592, OCC_13740, OCC_13745, OCC_13750, OCC_RS04155, OCC_RS04160
Mixed, incl. Histone deacetylation, and Sulfite exporter TauE/SafE: OCC_RS04185, OCC_RS04180, OCC_RS04175, OCC_RS04170, OCC_RS04165, OCC_11592, OCC_13740, OCC_13745, OCC_13750, OCC_RS04155, OCC_RS04160
Mixed, incl. Histone deacetylation, and S-layer protein, C-terminal: OCC_11592, OCC_13740, OCC_13745, OCC_13750, OCC_RS04155, OCC_RS04160
Sulfite exporter TauE/SafE, and Peptidase M42: OCC_RS04185, OCC_RS04180, OCC_RS04175, OCC_RS04170, OCC_RS04165
Mixed, incl. Methyltransferase type 11, and Cytochrome complex assembly: OCC_RS07420, OCC_RS07425, OCC_RS07430, OCC_RS07435, OCC_RS04255
Mixed, incl. Methyltransferase domain 25, and Peptidase activity: OCC_08030, OCC_RS11780, OCC_RS11775, OCC_RS11770, OCC_RS11765
Mixed, incl. DHH family, and tRNA-binding domain: OCC_RS09710, OCC_RS09705, OCC_RS12670, OCC_RS09690, OCC_RS09685, OCC_RS09680, OCC_RS09675, OCC_RS09670, pcc1, OCC_RS09695
Mixed, incl. DHH family, and tRNA-binding domain: OCC_RS09690, OCC_RS09685, OCC_RS09680, OCC_RS09675, OCC_RS09670
Mostly uncharacterized, incl. Sporulation, and Domain of unknown function (DUF1884): OCC_RS10065, OCC_RS00940, OCC_RS00945, OCC_RS00960, OCC_RS00970, OCC_RS00975, OCC_RS12510, OCC_RS01055, OCC_RS01060, OCC_RS01065, OCC_RS01075, OCC_RS01080, OCC_RS10280, OCC_RS10275, OCC_RS10270, OCC_14325, OCC_RS09595
Mixed, incl. Sporulation, and Domain of unknown function (DUF1884): OCC_RS10065, OCC_RS01055, OCC_RS01060, OCC_RS01065, OCC_RS01075, OCC_RS01080, OCC_RS10280, OCC_RS10275, OCC_RS10270, OCC_14325, OCC_RS09595
Mixed, incl. Aminopeptidase activity, and Protein of unknown function DUF257: OCC_RS10065, OCC_RS01055, OCC_RS01060, OCC_RS01065, OCC_RS01075, OCC_RS01080
Pyrimidine metabolism, and Adenylate kinase activity: OCC_RS12025, deoC, OCC_RS00085, adk, OCC_RS10845, dcd, OCC_RS01085, tdk, OCC_RS08790, surE, ndk, udp, OCC_RS00865, pyrG, OCC_RS11300, pyrH, OCC_RS05585, tmk, thyX, cmk, OCC_RS03085, adkA, OCC_RS03220, upp
Mixed, incl. Protein MJ0683-like, and Domain of unknown function (DUF1884): OCC_RS10280, OCC_RS10275, OCC_RS10270, OCC_14325, OCC_RS09595
Mixed, incl. Calcium ion binding, and OB-fold nucleic acid binding domain: OCC_RS00940, OCC_RS00945, OCC_RS00960, OCC_RS00970, OCC_RS00975, OCC_RS12510
Pyrimidine metabolism: deoC, OCC_RS10845, dcd, OCC_RS01085, tdk, surE, udp, OCC_RS00865, pyrG, pyrH, thyX, upp
Mixed, incl. MIP18 family-like, and Sodium:neurotransmitter symporter: OCC_RS12040, OCC_00120, OCC_RS09140, OCC_RS09120, OCC_RS09115, OCC_RS09110, OCC_RS01605, OCC_RS12520, OCC_RS01590, OCC_RS01580, OCC_RS01575, OCC_RS01570, OCC_RS01565, OCC_RS01560, OCC_RS03345, OCC_RS03355, OCC_RS09125, OCC_RS09130, OCC_14575, OCC_RS12035
Mixed, incl. MIP18 family-like, and Sodium:neurotransmitter symporter: OCC_RS12040, OCC_00120, OCC_RS01605, OCC_RS12520, OCC_RS01590, OCC_RS01580, OCC_RS01575, OCC_RS01570, OCC_RS01565, OCC_RS01560, OCC_14575, OCC_RS12035
MIP18 family-like, and Efflux transmembrane transporter activity: OCC_RS01580, OCC_RS01575, OCC_RS01570, OCC_RS01565, OCC_RS01560
UMP salvage, and De novo CTP biosynthetic process: OCC_RS10845, surE, udp, pyrH, upp
Tetratricopeptide-like helical domain superfamily, and Domain of unknown function DUF835: OCC_RS09140, OCC_RS09120, OCC_RS09115, OCC_RS09125, OCC_RS09130
Mixed, incl. Protein of unknown function DUF4855, and Domain of unknown function DUF835: OCC_RS11570, OCC_RS11565, OCC_RS11550, OCC_RS11545, OCC_RS11555, OCC_RS11560
Mixed, incl. TBP domain superfamily, and Transcription regulator IclR, N-terminal: OCC_RS03810, OCC_RS03820, OCC_RS03825, OCC_RS03830, OCC_RS03835, OCC_RS03845, OCC_RS03850, OCC_RS03855, OCC_RS03860, OCC_RS03865
